One subsystem of AGORA2 Butyrivibrio proteoclasticus B316, a genome-scale metabolic model of Butyrivibrio proteoclasticus B316, version 2.01: 19 reactions and 17 genes.

reaction | equation | compartment | EC | gene rule | PMID
5-deoxyadenosine nuclosidase | 5-Deoxyadenosine + H2O → 5-deoxyribose + Adenine | cytosol | - | - | -
acetylornithine transaminase | N(2)-acetyl-L-ornithine + 2-Oxoglutarate ⇌ 2-acetamido-5-oxopentanoate + L-glutamate | cytosol | 2.6.1.11 | BPR_RS09160 | -
glutamate 5-kinase | ATP + L-glutamate → ADP + L-Glutamate 5-phosphate | cytosol | 2.7.2.11 | BPR_RS06615 | -
Glutamate-5-semialdehyde dehydrogenase, reversible | L-Glutamate 5-phosphate + H+ + NADPH ⇌ L-Glutamate 5-semialdehyde + NADP+ + phosphate | cytosol | 1.2.1.41 | BPR_RS06740 | -
ornithine transacetylase | N(2)-acetyl-L-ornithine + L-glutamate ⇌ N-acetyl-L-glutamate(2-) + Ornithine | cytosol | 2.3.1.35 | BPR_RS09170 | -
acetylglutamate kinase | N-acetyl-L-glutamate(2-) + ATP → N-acetyl-L-gamma-glutamyl phosphate(3-) + ADP | cytosol | 2.7.2.8 | BPR_RS09165 | -
ornithine cyclodeaminase | Ornithine → Ammonium + L-proline | cytosol | 4.3.1.12 | BPR_RS02745 | -
L-ProlineNADP+ 5-oxidoreductase | NADP+ + L-proline ⇌ 1-Pyrroline-5-carboxylate + 2 H+ + NADPH | cytosol | 1.5.1.2 | BPR_RS14030 | -
L-ProlineNAD+ 5-Oxidoreductase | NAD+ + L-proline → 1-Pyrroline-5-carboxylate + 2 H+ + NADH | cytosol | 1.5.1.2, 1.5.99.8 | BPR_RS14030 | -
proline racemase | L-proline ⇌ D-proline | cytosol | 5.1.1.4 | - | -
D-proline reductase | H+ + NADH + D-proline → 5-Aminopentanoate + NAD+ | cytosol | 1.21.4.1 | - | -
arginine decarboxylase | L-arginine + H+ → agmatinium(2+) + CO2 | cytosol | 4.1.1.19 | BPR_RS00465 or BPR_RS06085 | -
Agmantine deiminase | agmatinium(2+) + H2O → N-Carbamoylputrescine + Ammonium | cytosol | 3.5.3.12 | BPR_RS06105 | -
N-Carbamoylputrescine amidase | H2O + 2 H+ + N-Carbamoylputrescine → CO2 + Ammonium + Putrescine | cytosol | 3.5.1.53 | - | -
Carbamate kinase | ATP + CO2 + Ammonium ⇌ ADP + Carbamoyl phosphate + 2 H+ | cytosol | 2.7.2.2 | BPR_RS01035 | -
L-Erythro-4-Hydroxyglutamate:2-Oxoglutarate Aminotransferase | 2-Oxoglutarate + erythro-4-hydroxy-L-glutamate(1-) → 4-hydroxy-2-oxoglutarate(2-) + L-glutamate | cytosol | 2.6.1.1 | BPR_RS13365 or BPR_RS02740 or BPR_RS14390 | -
2-dehydro-3-deoxy-phosphogluconate aldolase | 4-hydroxy-2-oxoglutarate(2-) ⇌ glyoxylate + Pyruvate | cytosol | 4.1.2.14 | BPR_RS04785 and BPR_RS04785 | -
methylthioadenosine nucleosidase | 5-Methylthioadenosine + H2O → 5-Methylthio-D-ribose + Adenine | cytosol | 3.2.2.16 | BPR_RS00170 and BPR_RS00170 | -
5-Methylthioribose-1-Phosphate Isomerase | 5-Methylthio-5-deoxy-D-ribose 1-phosphate ⇌ 5-Methylthio-5-deoxy-D-ribulose 1-phosphate | cytosol | 5.3.1.23 | BPR_RS12585 | -

Genes: BPR_RS09165, BPR_RS09160, BPR_RS06105, BPR_RS00465, BPR_RS06085, BPR_RS01035, BPR_RS04785, BPR_RS13365, BPR_RS02740, BPR_RS14390, BPR_RS06740, BPR_RS06615, BPR_RS00170, BPR_RS12585, BPR_RS02745, BPR_RS09170, BPR_RS14030

Subsystem: Arginine and proline metabolism